EMBL GEMs Jiangella alkaliphila DSM 45079: Pyrimidine metabolism
Organism: Jiangella alkaliphila DSM 45079
3 reactions and 2 genes.
The model file names no subsystems; reactions are grouped by the subsystem or pathway that their identifiers have in BiGG, VMH, KEGG or MetaCyc, so a group may be only a fragment of its pathway.

1. DCTP deaminase, EC 3.5.4.13
   CTP + H+ + H2O → Ammonium + UTP  (cytosol)
   Genes: WP_046767807.1

2. ITP:cytidine 5'-phosphotransferase, EC 2.7.1.48
   Cytidine + ITP → CMP + H+ + IDP  (cytosol)
   Genes: WP_052762483.1

3. Uridine kinase (ITP:Uridine), EC 2.7.1.48
   ITP + Uridine → H+ + IDP + UMP  (cytosol)
   Genes: WP_052762483.1